RNA polymerase - Mycobacterium canettii CIPT 140070017
KEGG pathway mcz03020
Organism: Mycobacterium canettii CIPT 140070017 (Prokaryotes > Bacteria > Actinomycetota > Mycobacterium)
The steps and any description are KEGG's general ones. This genome's genes are matched to them by orthology.
Class: Genetic Information Processing > Transcription

Genes:
  rpoB (BN45_10763): DNA-directed RNA polymerase (beta chain) RpoB (transcriptase beta chain) (RNA polymerase beta subunit) [K03043; EC 2.7.7.6]
  rpoC (BN45_10764): DNA-directed RNA polymerase (beta' chain) RpoC (transcriptase beta' chain) (RNA polymerase beta' subunit) [K03046; EC 2.7.7.6]
  rpoA (BN45_70114): Putative DNA-directed RNA polymerase (alpha chain) RpoA (transcriptase alpha chain) (RNA polymerase alpha subunit) (DNA-directed RNA nucleotidyltransferase) [K03040; EC 2.7.7.6]
  rpoZ (BN45_30481): DNA-directed RNA polymerase (omega chain) RpoZ (transcriptase omega chain) (RNA polymerase omega subunit) [K03060; EC 2.7.7.6]
